One subsystem of EMBL GEMs Mycobacterium longobardum DSM 45394, a genome-scale metabolic model of Mycobacterium longobardum DSM 45394: 8 reactions and 2 genes.
The model file names no subsystems; reactions are grouped by the subsystem or pathway that their identifiers have in BiGG, VMH, KEGG or MetaCyc, so a group may be only a fragment of its pathway.

1. FMN dependent monooxygenase  ethanesulfonate
   O2 + Ethanesulfonate + Flavin mononucleotide reduced -> Acetaldehyde + FMN + H+ + H2O + Sulfite  (cytosol)
   Genes: WP_085266222.1

2. Sulfite reductase  NADPH2, EC 1.8.1.2
   4 H+ + 3 NADPH + Sulfite -> 3 H2O + Hydrogen sulfide + 3 NADP+  (cytosol)
   Genes: WP_085263513.1

3. FmnRD dependent monooxygenase  methanesulfonate
   Methanesulfonate + O2 + Flavin mononucleotide reduced -> Formaldehyde + FMN + H+ + H2O + Sulfite  (cytosol)
   Genes: WP_085266222.1

4. FMN dependent monooxygenase  butanesulfonate
   O2 + Butanesulfonate + Flavin mononucleotide reduced -> Butanal + FMN + H+ + H2O + Sulfite  (cytosol)
   Genes: WP_085266222.1

5. FMN dependent monooxygenase  hexanesulfonate
   O2 + Flavin mononucleotide reduced + Hexanesulfonate -> FMN + H+ + H2O + Sulfite + Hexanal  (cytosol)
   Genes: WP_085266222.1

6. FMN dependent monooxygenase  taurine
   O2 + Taurine + Flavin mononucleotide reduced -> FMN + H+ + H2O + Sulfite + Aminoacetaldehyde  (cytosol)
   Genes: WP_085266222.1

7. FMN dependent monooxygenase  sulfoacetate
   O2 + Flavin mononucleotide reduced + Sulfoacetate -> FMN + Glyoxylate + H+ + H2O + Sulfite  (cytosol)
   Genes: WP_085266222.1

8. FMN dependent monooxygenase  isethionate
   O2 + Flavin mononucleotide reduced + Isethionate -> FMN + Glycolaldehyde + H+ + H2O + Sulfite  (cytosol)
   Genes: WP_085266222.1

Genes: WP_085266222.1, WP_085263513.1

Subsystem: Phosphate and sulfur